# RNA degradation - Actinocatenispora thailandica
KEGG pathway atl03018
Organism: Actinocatenispora thailandica (Prokaryotes > Bacteria > Actinomycetota > Actinocatenispora)
The steps and any description are KEGG's general ones. This genome's genes are matched to them by orthology.
Class: Genetic Information Processing > Folding, sorting and degradation

[Genes]
  Athai_42480: hypothetical protein [K08300; EC 3.1.26.12]
  eno1 (Athai_05090): enolase 1 [K01689; EC 4.2.1.11]
  pnp (Athai_23780): polyribonucleotide nucleotidyltransferase [K00962; EC 2.7.7.8]
  deaD (Athai_16150): ATP-dependent RNA helicase DeaD [K05592; EC 5.6.2.7]
  recQ (Athai_12030): ATP-dependent DNA helicase RecQ [K03654; EC 5.6.2.4]
  Athai_23440: hypothetical protein [K03654; EC 5.6.2.4]
  rho (Athai_35880): transcription termination factor Rho [K03628]
  Athai_24150: hypothetical protein [K18682; EC 3.1.-.-]
  Athai_52810: MBL fold metallo-hydrolase [K12574; EC 3.1.-.-]
  rnj (Athai_23900): ribonuclease J [K12574; EC 3.1.-.-]
  dnaK (Athai_65570): chaperone protein DnaK [K04043]
  Athai_04350: hypothetical protein [K04043]
  Athai_29030: hypothetical protein [K04043]
  groL1 (Athai_53050): 60 kDa chaperonin 1 [K04077; EC 5.6.1.7]
  groL2 (Athai_02990): 60 kDa chaperonin 2 [K04077; EC 5.6.1.7]
  ppk (Athai_22290): polyphosphate kinase [K00937; EC 2.7.4.1]
  Athai_15220: polyphosphate kinase 2 [K22468; EC 2.7.4.34]
  Athai_64020: CCA tRNA nucleotidyltransferase [K00970; EC 2.7.7.19]
